DUMP biosynthesis in Auraticoccus monumenti

Class: Pyrimidine metabolism. Proteins placed by automatic annotation (unreviewed entries).

Sub-pathway: dUMP from dCTP
Step 1 of 1: dCTP deaminase (dUMP-forming) (EC 3.5.4.30). Genes: dcd (SAMN04489747_1228, A0A1G6VQE7)
  dCTP + 2 H2O = dUMP + NH4(+) + diphosphate [RHEA:19205]

Sub-pathway: dUMP from dCTP (dUTP route)
Step 2 of 2: dUTP diphosphatase (EC 3.6.1.23). Genes: dut (SAMN04489747_3239, A0A1G7CDP0)
  dUTP + H2O = dUMP + diphosphate + H(+) [RHEA:10248]
